Organism: Tachuris rubrigastra. Proteins placed by automatic annotation (unreviewed entries).

Sub-pathway: FAD from FMN
Step 1 of 1: FAD synthase (EC 2.7.7.2). Genes: Flad1 (TACRUB_R14002, A0A7K4WWL5)
  FMN + ATP + H(+) = FAD + diphosphate [RHEA:17237]

Pathway: FAD biosynthesis (cofactor biosynthesis) in Tachuris rubrigastra.
